Organism: Blastobotrys ciferrii. Proteins placed by automatic annotation (unreviewed entries).

Sub-pathway: allantoate from (S)-allantoin
Step 1 of 1: allantoinase (EC 3.5.2.5). Genes: TRICI_004604 (A0A642V0M0), TRICI_000316 (A0A642VDS4)
  (S)-allantoin + H2O = allantoate + H(+) [RHEA:17029]

Pathway: (S)-allantoin degradation (nitrogen metabolism) in Blastobotrys ciferrii.
